Fatty acid degradation - Oceanobacillus kimchii
KEGG pathway okm00071
Organism: Oceanobacillus kimchii (Prokaryotes > Bacteria > Bacilli > Oceanobacillus)
The steps and any description are KEGG's general ones. This genome's genes are matched to them by orthology.
Only part of this genome's gene assignments is listed here.
Class: Metabolism > Lipid metabolism

Reactions:
3-Oxopalmitoyl-CoA <=> Tetradecanoyl-CoA + Acetyl-CoA. Tetradecanoyl-CoA + Acetyl-CoA <=> CoA + 3-Oxopalmitoyl-CoA (R03991, EC 2.3.1.16). Catalysed by acetyl-CoA acyltransferase: ACN6MR_12350.
3-Oxotetradecanoyl-CoA <=> Lauroyl-CoA + Acetyl-CoA. Lauroyl-CoA + Acetyl-CoA <=> CoA + 3-Oxotetradecanoyl-CoA (R03858, EC 2.3.1.16). Catalysed by acetyl-CoA acyltransferase: ACN6MR_12350.
3-Oxododecanoyl-CoA <=> Decanoyl-CoA + Acetyl-CoA. Decanoyl-CoA + Acetyl-CoA <=> CoA + 3-Oxododecanoyl-CoA (R04742, EC 2.3.1.16). Catalysed by acetyl-CoA acyltransferase: ACN6MR_12350.
3-Oxodecanoyl-CoA <=> Octanoyl-CoA + Acetyl-CoA. Octanoyl-CoA + Acetyl-CoA <=> CoA + 3-Oxodecanoyl-CoA (R03778, EC 2.3.1.16). Catalysed by acetyl-CoA acyltransferase: ACN6MR_12350.
3-Oxooctanoyl-CoA <=> Hexanoyl-CoA + Acetyl-CoA. Hexanoyl-CoA + Acetyl-CoA <=> CoA + 3-Oxooctanoyl-CoA (R04747, EC 2.3.1.16). Catalysed by acetyl-CoA acyltransferase: ACN6MR_12350.
Hexanoyl-CoA => trans-Hex-2-enoyl-CoA. Hexanoyl-CoA + FAD <=> trans-Hex-2-enoyl-CoA + FADH2 (R04751, EC 1.3.8.1). Catalysed by butyryl-CoA dehydrogenase: ACN6MR_15535.
3-Oxohexanoyl-CoA <=> Butanoyl-CoA + Acetyl-CoA. Acetyl-CoA + Butanoyl-CoA <=> CoA + 3-Oxohexanoyl-CoA (R01177, EC 2.3.1.16). Catalysed by acetyl-CoA acyltransferase: ACN6MR_12350.
Butanoyl-CoA => Crotonoyl-CoA. Butanoyl-CoA + FAD <=> FADH2 + Crotonoyl-CoA (R01175, EC 1.3.8.1). Catalysed by butyryl-CoA dehydrogenase: ACN6MR_15535.
Acetoacetyl-CoA <=> Acetyl-CoA. 2 Acetyl-CoA <=> CoA + Acetoacetyl-CoA (R00238, EC 2.3.1.16). Catalysed by acetyl-CoA acyltransferase: ACN6MR_12350.

Modules complete in this genome:
beta-Oxidation (M00087)
